Organism: Actinomadura madurae. Proteins placed by automatic annotation (unreviewed entries).

Sub-pathway: dUMP from dCTP
Step 1 of 1: dCTP deaminase (dUMP-forming) (EC 3.5.4.30). Genes: dcd (SAMN04489713_11117, A0A1I5LV15)
  dCTP + 2 H2O = dUMP + NH4(+) + diphosphate [RHEA:19205]

Sub-pathway: dUMP from dCTP (dUTP route)
Step 2 of 2: dUTP diphosphatase (EC 3.6.1.23). Genes: dut (SAMN04489713_102108, A0A1I4Z951)
  dUTP + H2O = dUMP + diphosphate + H(+) [RHEA:10248]

Pathway: dUMP biosynthesis (pyrimidine metabolism) in Actinomadura madurae.
